# Predicted complex AK2-ANGEL1-HOXB1-HOXD1
Organism: Homo sapiens
Complex Portal accession: CPX-19298

Components:
HOXB1 (Homeobox protein Hox-B1, UniProt P14653)
AK2 (Adenylate kinase 2, mitochondrial, UniProt P54819)
HOXD1 (Homeobox protein Hox-D1, UniProt Q9GZZ0)
ANGEL1 (RNA 2',3'-cyclic phosphatase ANGEL1, UniProt Q9UNK9)

hu.MAP: huMAP3_02824.1
Evidence: machine learning method evidence used in automatic assertion (ECO:0008004)